Phytocassane biosynthesis

Organism: Arabidopsis lyrata
Source: Plant Reactome R-ALY-1119583; GO: diterpene phytoalexin biosynthetic process (GO:0051502)

Inferred computationally, by protein orthology, from the curated rice pathway; names of forms and residue numbers follow that pathway's proteins.

Part of: Secondary metabolism

Steps:

1. ent-copalyl diphosphate->ent-cassa-12,15-diene+diphosphate
Reaction: ent-copalyl diphosphate → ent-cassa-12,15-diene + PPi
Takes place in: cytosol
Catalyst: LOC9323851, ent-cassa-12,15-diene synthase activity (EC 4.2.3.28)
Where:
  ent-copalyl diphosphate = 5beta,9alpha,10alpha-labda-8(20),13-dien-15-yl diphosphate

Genes (1): LOC9323851